Organism: Microbacterium laevaniformans. Proteins placed by automatic annotation (unreviewed entries).

Sub-pathway: N(2)-acetyl-L-ornithine from L-glutamate
Step 1 of 4: amino-acid N-acetyltransferase (EC 2.3.1.1); glutamate N-acetyltransferase (EC 2.3.1.35). Genes: argJ (Mlaev_00772, A0A150HG97)
  L-glutamate + acetyl-CoA = N-acetyl-L-glutamate + CoA + H(+) [RHEA:24292]
  N(2)-acetyl-L-ornithine + L-glutamate = N-acetyl-L-glutamate + L-ornithine [RHEA:15349]
Step 2 of 4: acetylglutamate kinase (EC 2.7.2.8). Genes: argB (Mlaev_00771, A0A150HGC6)
  N-acetyl-L-glutamate + ATP = N-acetyl-L-glutamyl 5-phosphate + ADP [RHEA:14629]
Step 3 of 4: N-acetyl-gamma-glutamyl-phosphate reductase (EC 1.2.1.38). Genes: argC (Mlaev_00773, A0A150HG57)
  N-acetyl-L-glutamate 5-semialdehyde + phosphate + NADP(+) = N-acetyl-L-glutamyl 5-phosphate + NADPH + H(+) [RHEA:21588]
Step 4 of 4: acetylornithine transaminase (EC 2.6.1.11). Genes: argD (Mlaev_00770, A0A150HHQ0)
  N(2)-acetyl-L-ornithine + 2-oxoglutarate = N-acetyl-L-glutamate 5-semialdehyde + L-glutamate [RHEA:18049]

Sub-pathway: carbamoyl phosphate from bicarbonate
Step 1 of 1: carbamoyl-phosphate synthase (glutamine-hydrolyzing) (EC 6.3.5.5). Genes: carA (Mlaev_02273, A0A150HBU4)
  hydrogencarbonate + L-glutamine + 2 ATP + H2O = carbamoyl phosphate + L-glutamate + 2 ADP + phosphate + 2 H(+) [RHEA:18633]
  L-glutamine + H2O = L-glutamate + NH4(+) [RHEA:15889]
Step 1 of 1: carbamoyl-phosphate synthase (glutamine-hydrolyzing) (EC 6.3.5.5); carbamoyl-phosphate synthase (ammonia) (EC 6.3.4.16). Genes: carB (Mlaev_02272, A0A150HD10)
  hydrogencarbonate + L-glutamine + 2 ATP + H2O = carbamoyl phosphate + L-glutamate + 2 ADP + phosphate + 2 H(+) [RHEA:18633]
  hydrogencarbonate + NH4(+) + 2 ATP = carbamoyl phosphate + 2 ADP + phosphate + 2 H(+) [RHEA:18029]

Sub-pathway: L-arginine from L-ornithine and carbamoyl phosphate
Step 2 of 3: argininosuccinate synthase (EC 6.3.4.5). Genes: argG (Mlaev_00196, A0A150HHY8)
  L-citrulline + L-aspartate + ATP = 2-(N(omega)-L-arginino)succinate + AMP + diphosphate + H(+) [RHEA:10932]
Step 3 of 3: argininosuccinate lyase (EC 4.3.2.1). Genes: argH (Mlaev_00766, A0A150HG91)
  2-(N(omega)-L-arginino)succinate = fumarate + L-arginine [RHEA:24020]

Pathway: L-arginine biosynthesis (amino-acid biosynthesis) in Microbacterium laevaniformans.
